Path2Models BMID000000142098: Pentose and glucuronate interconversions
Organism: Mycobacterium liflandii (strain 128FXT)
4 reactions and 5 genes.
The model assigns no subsystems; reactions are grouped by the KEGG pathway of their KEGG reaction, so a group may be only a fragment of its pathway. Arrows are two-way because the pipeline did not curate directions.

1. D-Ribulose-5-phosphate 3-epimerase (MNXR4653_i), EC 5.1.3.1
   D-xylulose 5-phosphate(2-) <-> D-ribulose 5-phosphate(2-)  (intracellular)
   Genes: MULP_02948

2. ATP:D-xylulose 5-phosphotransferase (MNXR35620_i), EC 2.7.1.17
   H(+) + D-xylulose 5-phosphate(2-) + ADP <-> ATP + D-Xylulose  (intracellular)
   Genes: MULP_00574 or MULP_01198

3. UTP:alpha-D-glucose-1-phosphate uridylyltransferase (MNXR37123_i), EC 2.7.7.9
   H(+) + diphosphate(3-) + UDP-D-glucose(2-) <-> H(+) + UTP (3-) + alpha-D-glucose 1-phosphate(2-)  (intracellular)
   Genes: MULP_04737

4. UDP-glucose:NAD+ 6-oxidoreductase (MNXR24865_i), EC 1.1.1.22
   H2O + UDP-D-glucose(2-) + 2 NAD(+) <-> 3 H(+) + 2 NADH(2-) + UDP-alpha-D-glucuronate(3-)  (intracellular)
   Genes: MULP_00596